MapMan bin: Protein biosynthesis > ribosome biogenesis > rRNA biosynthesis > ITS2 rRNA removal > pre-rRNA cleavage factor (LAS1)
Species: Pisum sativum
Database: MapMan bin assignment (PLAZA 5.0)
Identifier: 17.1.1.9.1
Parent bin: Protein biosynthesis > ribosome biogenesis > rRNA biosynthesis > ITS2 rRNA removal

Genes assigned to this bin (1):
- Psat2g020920
